Pathway: Ascorbate and aldarate metabolism - Paenibacillus donghaensis
KEGG pathway pdh00053
Organism: Paenibacillus donghaensis (Prokaryotes > Bacteria > Bacilli > Paenibacillus)
Projected from a reference pathway through KEGG orthologs, so not all of it need apply to this organism.
Class: Metabolism > Carbohydrate metabolism

## Reactions
- UDP-glucose => UDP-glucuronate. UDP-glucose + H2O + 2 NAD+ <=> UDP-glucuronate + 2 NADH + 2 H+ (R00286, EC 1.1.1.22). Catalysed by UDPglucose 6-dehydrogenase: B9T62_38175.
- beta-D-Glucuronoside => D-Glucuronate. H2O + beta-D-Glucuronoside <=> D-Glucuronate + Alcohol (R01478, EC 3.2.1.31). Catalysed by beta-glucuronidase: B9T62_13000, B9T62_19875.
- Ascorbate => L-Ascorbate 6-phosphate. Protein N(pi)-phospho-L-histidine + Ascorbate <=> Protein histidine + L-Ascorbate 6-phosphate (R07671, EC 2.7.1.194). Catalysed by ascorbate PTS system EIIC component: B9T62_00425.
- L-Xylulose 5-phosphate => L-Ribulose 5-phosphate. L-Ribulose 5-phosphate <=> L-Xylulose 5-phosphate (R03244, EC 5.1.3.22). Catalysed by L-ribulose-5-phosphate 3-epimerase: B9T62_30870, B9T62_05870, B9T62_02160.
- L-Ribulose 5-phosphate <=> D-Xylulose 5-phosphate (R05850, EC 5.1.3.4). Catalysed by L-ribulose-5-phosphate 4-epimerase: araD (B9T62_24270).
- D-Glucuronolactone <=> D-Glucarate. D-Glucuronolactone + NAD+ + 2 H2O <=> D-Glucarate + NADH + H+ (R02957, EC 1.2.1.3). Catalysed by aldehyde dehydrogenase (NAD+): B9T62_30255.
- 2,5-Dioxopentanoate <=> 2-Oxoglutarate. 2,5-Dioxopentanoate + NADP+ + H2O <=> 2-Oxoglutarate + NADPH + H+ (R00264, EC 1.2.1.3). Catalysed by aldehyde dehydrogenase (NAD+): B9T62_30255.
